# Arginine and proline metabolism - Mycovorax composti
KEGG pathway cbam00330
Organism: Mycovorax composti (Prokaryotes > Bacteria > Bacteroidota > Mycovorax)
Derived from the reference map by orthology, which does not show that the pathway is active here.
Only part of this genome's gene assignments is listed here.
Class: Metabolism > Amino acid metabolism

[Proline biosynthesis, glutamate => proline (module M00015, complete in this genome)]
Step 1: L-Glutamate => L-Glutamyl 5-phosphate. ATP + L-Glutamate <=> ADP + L-Glutamyl 5-phosphate (R00239, EC 2.7.2.11). Catalysed by glutamate 5-kinase: proB (PIECOFPK_01755).
Step 2: L-Glutamyl 5-phosphate => L-Glutamate 5-semialdehyde. L-Glutamate 5-semialdehyde + Orthophosphate + NADP+ <=> L-Glutamyl 5-phosphate + NADPH + H+ (R03313, EC 1.2.1.41). Catalysed by glutamate-5-semialdehyde dehydrogenase: proA (PIECOFPK_01754).
Step 3: L-Glutamate 5-semialdehyde <=> (S)-1-Pyrroline-5-carboxylate. L-Glutamate 5-semialdehyde <=> (S)-1-Pyrroline-5-carboxylate + H2O (R03314). Non-enzymatic.
Step 4: (S)-1-Pyrroline-5-carboxylate <=> L-Proline. L-Proline + NADP+ <=> (S)-1-Pyrroline-5-carboxylate + NADPH + H+ (R01251, EC 1.5.1.2). Catalysed by pyrroline-5-carboxylate reductase: proC_1 (PIECOFPK_01343).

[Further reactions]
  L-Arginine => Agmatine. L-Arginine <=> Agmatine + CO2 (R00566, EC 4.1.1.19). Catalysed by arginine decarboxylase: speA (PIECOFPK_02870).
  (S)-1-Pyrroline-5-carboxylate <=> L-Proline. L-Proline + NAD+ <=> (S)-1-Pyrroline-5-carboxylate + NADH + H+ (R01248, EC 1.5.1.2). Catalysed by pyrroline-5-carboxylate reductase: proC_1.
  L-Glutamate 5-semialdehyde => L-Glutamate. L-Glutamate 5-semialdehyde + NADP+ + H2O <=> L-Glutamate + NADPH + H+ (R13148, EC 1.2.1.88). Catalysed by 1-pyrroline-5-carboxylate dehydrogenase: rocA1 (PIECOFPK_01297).
  Agmatine => N-Carbamoylputrescine. Agmatine + H2O <=> N-Carbamoylputrescine + Ammonia (R01416, EC 3.5.3.12). Catalysed by agmatine deiminase: aguA (PIECOFPK_02427).
  N-Carbamoylputrescine => Putrescine. N-Carbamoylputrescine + H2O <=> Putrescine + CO2 + Ammonia (R01152, EC 3.5.1.53). Catalysed by N-carbamoylputrescine amidase: PIECOFPK_02426.
  L-Glutamate 5-semialdehyde => L-Glutamate. L-Glutamate 5-semialdehyde + NAD+ + H2O <=> L-Glutamate + NADH + H+ (R00245, EC 1.2.1.88). Catalysed by 1-pyrroline-5-carboxylate dehydrogenase: rocA1.
  (S)-1-Pyrroline-5-carboxylate => L-Glutamate. (S)-1-Pyrroline-5-carboxylate + NAD+ + 2 H2O <=> L-Glutamate + NADH + H+ (R00707, EC 1.2.1.88). Catalysed by 1-pyrroline-5-carboxylate dehydrogenase: rocA1.
  L-1-Pyrroline-3-hydroxy-5-carboxylate => Hydroxyproline. Hydroxyproline + NAD+ <=> L-1-Pyrroline-3-hydroxy-5-carboxylate + NADH + H+ (R03291, EC 1.5.1.2). Catalysed by pyrroline-5-carboxylate reductase: proC_1.
  L-1-Pyrroline-3-hydroxy-5-carboxylate => Hydroxyproline. Hydroxyproline + NADP+ <=> L-1-Pyrroline-3-hydroxy-5-carboxylate + NADPH + H+ (R03293, EC 1.5.1.2). Catalysed by pyrroline-5-carboxylate reductase: proC_1.
  L-4-Hydroxyglutamate semialdehyde => L-erythro-4-Hydroxyglutamate. L-erythro-4-Hydroxyglutamate + NADH + H+ <=> L-4-Hydroxyglutamate semialdehyde + NAD+ + H2O (R05051, EC 1.2.1.88). Catalysed by 1-pyrroline-5-carboxylate dehydrogenase: rocA1.
  L-erythro-4-Hydroxyglutamate => (4R)-4-Hydroxy-2-oxoglutarate. L-erythro-4-Hydroxyglutamate + 2-Oxoglutarate <=> (4R)-4-Hydroxy-2-oxoglutarate + L-Glutamate (R05052, EC 2.6.1.1). Catalysed by aspartate aminotransferase: PIECOFPK_01948.
  L-1-Pyrroline-3-hydroxy-5-carboxylate => L-erythro-4-Hydroxyglutamate. L-1-Pyrroline-3-hydroxy-5-carboxylate + NAD+ + 2 H2O <=> L-erythro-4-Hydroxyglutamate + NADH + H+ (R04444, EC 1.2.1.88). Catalysed by 1-pyrroline-5-carboxylate dehydrogenase: rocA1.
  L-1-Pyrroline-3-hydroxy-5-carboxylate => L-erythro-4-Hydroxyglutamate. L-1-Pyrroline-3-hydroxy-5-carboxylate + NADP+ + 2 H2O <=> L-erythro-4-Hydroxyglutamate + NADPH + H+ (R04445, EC 1.2.1.88). Catalysed by 1-pyrroline-5-carboxylate dehydrogenase: rocA1.

[Modules complete in this genome]
  Proline biosynthesis, glutamate => proline (M00015)
